Organism: Digitaria exilis
Source: MapMan bin assignment (PLAZA 5.0)

Component MED25 (2):
Dexi2B01G0013580, Dexi2A01G0014600

Component MED26 (2):
Dexi3A01G0023860, Dexi3B01G0024560

MapMan bin: RNA biosynthesis > RNA polymerase II-dependent transcription > transcription co-activation > MEDIATOR complex > other components
Identifier: 15.3.4.4.5
Parent bin: RNA biosynthesis > RNA polymerase II-dependent transcription > transcription co-activation > MEDIATOR complex
Child terms with annotated genes: RNA biosynthesis > RNA polymerase II-dependent transcription > transcription co-activation > MEDIATOR complex > other components > component MED25 (2); RNA biosynthesis > RNA polymerase II-dependent transcription > transcription co-activation > MEDIATOR complex > other components > component MED26 (2)
